Pentose phosphate pathway in Acholeplasma multilocale ATCC 49900
Subsystem of EMBL GEMs Acholeplasma multilocale ATCC 49900, a genome-scale metabolic model of Acholeplasma multilocale ATCC 49900. It holds 7 reactions and 5 genes.
The model file names no subsystems; reactions are grouped by the subsystem or pathway that their identifiers have in BiGG, VMH, KEGG or MetaCyc, so a group may be only a fragment of its pathway.

1. Glucose 6 phosphate isomerase, EC 5.3.1.9
   D-Glucose 6-phosphate ⇌ Beta D glucose 6 phosphate  (cytosol)
   Genes: WP_026389119.1

2. Ribose-5-phosphate isomerase, EC 5.3.1.6
   Alpha-D-Ribose 5-phosphate ⇌ D-Ribulose 5-phosphate  (cytosol)
   Genes: WP_026389395.1

3. Ribulose 5-phosphate 3-epimerase, EC 5.1.3.1
   D-Ribulose 5-phosphate ⇌ D-Xylulose 5-phosphate  (cytosol)
   Genes: WP_026389153.1

4. Transketolase, EC 2.2.1.1
   Alpha-D-Ribose 5-phosphate + D-Xylulose 5-phosphate ⇌ Glyceraldehyde 3-phosphate + Sedoheptulose 7-phosphate  (cytosol)
   Genes: WP_026389631.1

5. Transketolase, EC 2.2.1.1
   D-Erythrose 4-phosphate + D-Xylulose 5-phosphate ⇌ D-Fructose 6-phosphate + Glyceraldehyde 3-phosphate  (cytosol)
   Genes: WP_026389631.1

6. Phosphofructokinase (s7p), EC 2.7.1.11
   ATP + Sedoheptulose 7-phosphate → ADP + H+ + Sedoheptulose 1,7-bisphosphate  (cytosol)
   Genes: WP_026389629.1

7. Sedoheptulose 1,7-bisphosphate D-glyceraldehyde-3-phosphate-lyase, EC 4.1.2.13
   Sedoheptulose 1,7-bisphosphate ⇌ Dihydroxyacetone phosphate + D-Erythrose 4-phosphate  (cytosol)

Genes: WP_026389119.1, WP_026389629.1, WP_026389153.1, WP_026389395.1, WP_026389631.1